Glycerophospholipid metabolism in Pseudomonas cavernicola

Class: Membrane lipid metabolism. Proteins placed by automatic annotation (unreviewed entries).

Member: glycerol-3-phosphate dehydrogenase [NAD(P)(+)] (EC 1.1.1.94); glycerol-3-phosphate dehydrogenase (NAD(+)) (EC 1.1.1.8). Genes: gpsA (D3879_16400, A0A418XAW8)
  sn-glycerol 3-phosphate + NAD(+) = dihydroxyacetone phosphate + NADH + H(+) [RHEA:11092]
  sn-glycerol 3-phosphate + NADP(+) = dihydroxyacetone phosphate + NADPH + H(+) [RHEA:11096]
